N(7)-methylguanine-tRNA biosynthesis in Kribbella turkmenica

Class: tRNA modification. Proteins placed by automatic annotation (unreviewed entries).

Member: tRNA (guanine(46)-N(7))-methyltransferase (EC 2.1.1.33). Genes: trmB (E1218_26315, A0A4V2YE82)
  guanosine(46) in tRNA + S-adenosyl-L-methionine = N(7)-methylguanosine(46) in tRNA + S-adenosyl-L-homocysteine [RHEA:42708]
